A KEGG organism pathway
Organism: Kaistella carnis (Prokaryotes > Bacteria > Bacteroidota > Kaistella)
Projected from a reference pathway through KEGG orthologs, so not all of it need apply to this organism.

Reactions
- beta-Alanine => Pantothenate. ATP + (R)-Pantoate + beta-Alanine <=> AMP + Diphosphate + Pantothenate (R02473, EC 6.3.2.1). Catalysed by pantoate--beta-alanine ligase: EIB73_14440.
- L-Aspartate => beta-Alanine. L-Aspartate <=> beta-Alanine + CO2 (R00489, EC 4.1.1.11). Catalysed by aspartate 1-decarboxylase: EIB73_05245.
- 3-Aminopropanal => beta-Alanine. 3-Aminopropanal + NAD+ + H2O <=> beta-Alanine + NADH + H+ (R00904, EC 1.2.1.3). Catalysed by aldehyde dehydrogenase (NAD+): EIB73_00960, EIB73_14005.
- 4-Aminobutyraldehyde => 4-Aminobutanoate. 4-Aminobutyraldehyde + NAD+ + H2O <=> 4-Aminobutanoate + NADH + H+ (R02549, EC 1.2.1.3). Catalysed by aldehyde dehydrogenase (NAD+): EIB73_00960, EIB73_14005.

This pathway is beta-Alanine metabolism - Kaistella carnis.
KEGG pathway ccas00410
Class: Metabolism > Metabolism of other amino acids
